EMBL GEMs Aestuariimicrobium kwangyangense DSM 21549: Galactose metabolism
Organism: Aestuariimicrobium kwangyangense DSM 21549
4 reactions and 1 gene.
The model file names no subsystems; reactions are grouped by the subsystem or pathway that their identifiers have in BiGG, VMH, KEGG or MetaCyc, so a group may be only a fragment of its pathway.

- Alpha-D-Galactose 1-phosphate + H+ + UTP <=> Diphosphate + UDPgalactose in the cytosol. Galactose 1 phosphate uridylyltransferase (EC 2.7.7.64), no gene assigned.
- H2O + Raffinose => D-Galactose + Sucrose in the cytosol. Raffinose galactohydrolase (EC 3.2.1.22), encoded by WP_022910530.1.
- H2O + Tryptophanyl-beta-D-glucuronide => D-Glucuronate + H+ + L-Tryptophan in the cytosol. Beta-glucuronidase (tryptophanyl), no gene assigned.
- L-Tryptophan + UDP-D-glucuronate <=> UDP + Tryptophanyl-beta-D-glucuronide in the cytosol. Glucuronosyltransferase (tryptophanyl), no gene assigned.